modelBC (27410/27410-2020-group-project-group-7_vibrio-natriegens): ATP-driven transport
Organism: Vibrio natriegens NBRC 15636 = ATCC 14048 = DSM 759
4 reactions and 12 genes.
The model file names no subsystems; reactions are grouped by the subsystem or pathway that their identifiers have in BiGG, VMH, KEGG or MetaCyc, so a group may be only a fragment of its pathway.

1. L-arginine transport via ABC system, EC 3.6.3.21
   ATP [cytosol] + H2O [cytosol] + L-Arginine [extracellular space] -> ADP [cytosol] + L-Arginine [cytosol] + H+ [cytosol] + Phosphate [cytosol]
   Genes: WP_024373042.1 or (WP_014231302.1 and WP_014231304.1) or (WP_014232571.1 and WP_020335984.1 and WP_020335985.1 and WP_031779261.1)

2. L-lysine transport via ABC system, EC 3.6.3.21
   ATP [cytosol] + H2O [cytosol] + L-Lysine [extracellular space] -> ADP [cytosol] + H+ [cytosol] + L-Lysine [cytosol] + Phosphate [cytosol]
   Genes: WP_014231302.1 and WP_014231304.1

3. Raffinose transport via ABC system (import)
   ATP [cytosol] + H2O [cytosol] + Raffinose [extracellular space] -> ADP [cytosol] + H+ [cytosol] + Phosphate [cytosol] + Raffinose [cytosol]

4. L-threonine transport via ABC system
   ATP [cytosol] + H2O [cytosol] + L-Threonine [extracellular space] -> ADP [cytosol] + H+ [cytosol] + Phosphate [cytosol] + L-Threonine [cytosol]
   Genes: (WP_020334353.1 and WP_020334354.1) or (WP_014233948.1 and WP_020333223.1 and WP_020333761.1)

Genes: WP_024373042.1, WP_014231302.1, WP_014231304.1, WP_014232571.1, WP_020335984.1, WP_020335985.1, WP_031779261.1, WP_020334353.1, WP_020334354.1, WP_014233948.1, WP_020333223.1, WP_020333761.1